SULFUR_METABOLISM
Gossypium arboreum, PlantGSEA

ko00920 Sulfur metabolism

Genes (24):
- Cotton_A_28620
- Cotton_A_16413
- Cotton_A_03860
- Cotton_A_02568
- Cotton_A_22408
- Cotton_A_06331
- Cotton_A_03341
- Cotton_A_22741
- Cotton_A_17311
- Cotton_A_09768
- Cotton_A_34778
- Cotton_A_27364
- Cotton_A_19684
- Cotton_A_25523
- Cotton_A_03864
- Cotton_A_25313
- Cotton_A_34435
- Cotton_A_04675
- Cotton_A_30442
- Cotton_A_08361
- Cotton_A_16484
- Cotton_A_04730
- Cotton_A_18675
- Cotton_A_30000
